superpathway of isoleucine and valine biosynthesis

Organism: Prunus persica
Source: PpersicaCyc enzyme list, placed on PMN pathways by enzyme name (computationally predicted pathway/genome database)

Steps:
[L-valine biosynthesis]
1. H+ + 2 pyruvate => (S)-2-acetolactate + CO2 (EC 2.2.1.6; ACETOLACTSYN-RXN)
   enzyme: acetolactate synthase, encoded by Prupe.5G132200, Prupe.2G085500, Prupe.5G043100, Prupe.8G001300, Prupe.7G268500, Prupe.4G067100
2. (S)-2-acetolactate + NADPH + H+ => (2R)-2,3-dihydroxy-3-methylbutanoate + NADP+ (EC 1.1.1.86; ACETOLACTREDUCTOISOM-RXN)
   enzyme: (2R)-2,3-dihydroxy-3-methylbutanoate:NADP+ oxidoreductase (isomerizing), encoded by Prupe.3G122300
3. (2R)-2,3-dihydroxy-3-methylbutanoate => 3-methyl-2-oxobutanoate + H2O (EC 4.2.1.9; DIHYDROXYISOVALDEHYDRAT-RXN)
   enzyme: 2,3-dihydroxy-isovalerate dehydratase, encoded by Prupe.1G003100
4. L-glutamate + 3-methyl-2-oxobutanoate <=> L-valine + 2-oxoglutarate (EC 2.6.1.42; BRANCHED-CHAINAMINOTRANSFERVAL-RXN)
   no enzyme is linked to this step in the database
[L-isoleucine biosynthesis I (from threonine)]
5. L-threonine => (Z)-2-aminobutenoate + H2O (RXN-15122)
   enzyme: threonine deaminase, encoded by Prupe.6G116600, Prupe.1G149200, Prupe.7G044000, Prupe.7G122000, Prupe.7G044100, Prupe.3G074100
6. (Z)-2-aminobutenoate => 2-iminobutanoate (RXN-15121; spontaneous)
7. 2-iminobutanoate + H2O => 2-oxobutanoate + ammonium (EC 3.5.99.10; RXN-15123; spontaneous)
   follows step 5
8. H+ + pyruvate + 2-oxobutanoate => (S)-2-aceto-2-hydroxybutanoate + CO2 (EC 2.2.1.6; ACETOOHBUTSYN-RXN)
   no enzyme is linked to this step in the database
   follows step 5
9. H+ + (S)-2-aceto-2-hydroxybutanoate + NADPH => (R)-2,3-dihydroxy-3-methylpentanoate + NADP+ (EC 1.1.1.86; ACETOOHBUTREDUCTOISOM-RXN)
   no enzyme is linked to this step in the database
10. (R)-2,3-dihydroxy-3-methylpentanoate => (3S)-3-methyl-2-oxopentanoate + H2O (EC 4.2.1.9; DIHYDROXYMETVALDEHYDRAT-RXN)
   no enzyme is linked to this step in the database
11. L-glutamate + (3S)-3-methyl-2-oxopentanoate => L-isoleucine + 2-oxoglutarate (EC 2.6.1.42; BRANCHED-CHAINAMINOTRANSFERILEU-RXN)
   no enzyme is linked to this step in the database

Genes (14): Prupe.5G132200, Prupe.2G085500, Prupe.5G043100, Prupe.8G001300, Prupe.7G268500, Prupe.4G067100, Prupe.3G122300, Prupe.1G003100, Prupe.6G116600, Prupe.1G149200, Prupe.7G044000, Prupe.7G122000, Prupe.7G044100, Prupe.3G074100

Identifier: ILE-VAL-PWY
Pathway class: Amino acid families
Sub-pathways: L-isoleucine biosynthesis I (from threonine); L-valine biosynthesis
Evidence in the reference record: computational
